MapMan bin: Cell division > mitochondrion/peroxisome binary fission > peroxisome fission > PEX11-repression factor (FHA3)
Species: Solanum lycopersicum
Database: MapMan bin assignment (MapMan store resource 539)
Identifier: 13.6.6.2
Parent bin: Cell division > mitochondrion/peroxisome binary fission > peroxisome fission

Genes assigned to this bin (1):
- Solyc08g078470
